L-serine biosynthesis in Terriglobus roseus DSM 18391

Class: Amino-acid biosynthesis. Proteins placed by automatic annotation (unreviewed entries).

Sub-pathway: L-serine from 3-phospho-D-glycerate
Step 1 of 3: phosphoglycerate dehydrogenase (EC 1.1.1.95); 2-oxoglutarate reductase (EC 1.1.1.399). Genes: Terro_3943 (I3ZLN3)
  (2R)-3-phosphoglycerate + NAD(+) = 3-phosphooxypyruvate + NADH + H(+) [RHEA:12641]
  (R)-2-hydroxyglutarate + NAD(+) = 2-oxoglutarate + NADH + H(+) [RHEA:49612]
Step 2 of 3: phosphoserine transaminase (EC 2.6.1.52). Genes: Terro_0386 (I3ZBW7)
  O-phospho-L-serine + 2-oxoglutarate = 3-phosphooxypyruvate + L-glutamate [RHEA:14329]
